AGORA2 Bacteroides plebeius M12 DSM 17135: genome-scale metabolic model of Bacteroides plebeius M12 DSM 17135 (version 2.01)
AGORA2 reconstructs the metabolism of human-associated microbes: drafts from KBase/ModelSEED refined with the DEMETER pipeline (Heinken et al. 2023, PMID 36658342).

The model has 2495 reactions, 2066 metabolites and 718 genes. Metabolites by compartment: cytosol 1218, extracellular space 424, periplasm 424.

Subsystems (reactions, genes):
- Transport, periplasmatic: 843, 0
- Exchange/demand reaction: 440, 106
- Drug metabolism: 350, 8
- Fatty acid synthesis: 115, 12
- Glycerophospholipid metabolism: 96, 12
- Nucleotide interconversion: 62, 31
- Lipopolysaccharide biosynthesis: 30, 12
- Folate metabolism: 28, 24
- Cell wall biosynthesis: 27, 16
- Valine, leucine, and isoleucine metabolism: 24, 15
- Glycolysis/gluconeogenesis: 24, 30
- Glycine, serine, alanine, and threonine metabolism: 19, 27
- Peptide metabolism: 18, 4
- Biotin metabolism: 17, 9
- Citric acid cycle: 17, 18
- Methionine and cysteine metabolism: 16, 17
- NAD metabolism: 16, 15
- Fructose and mannose metabolism: 15, 15
- Pentose and glucuronate interconversions: 14, 21
- Arginine and proline metabolism: 14, 16
- Pentose phosphate pathway: 14, 15
- Ubiquinone and other terpenoid-quinone biosynthesis: 13, 11
- Vitamin B2 metabolism: 13, 12
- Pyrimidine synthesis: 13, 19
- Reactions with no subsystem: 13, 2
- Purine synthesis: 12, 12
- Vitamin B12 metabolism: 11, 8
- Pyruvate metabolism: 11, 14
- Aminosugar metabolism: 11, 22
- CoA synthesis: 11, 11
- Thiamine metabolism: 11, 17
- Starch and sucrose metabolism: 11, 13
- Histidine metabolism: 11, 8
- Phenylalanine metabolism: 11, 13
- Vitamin B6 metabolism: 10, 11
- Terpenoid backbone biosynthesis: 10, 7
- Pyrimidine catabolism: 10, 9
- Alanine and aspartate metabolism: 9, 13
- Tryptophan metabolism: 9, 12
- Lysine metabolism: 8, 11
- Purine catabolism: 8, 7
- Glutamate metabolism: 8, 14
- Urea cycle: 6, 7
- Plant polysaccharide degradation: 6, 4
- Tyrosine metabolism: 5, 8
- Galactose metabolism: 5, 29
- Propanoate metabolism: 5, 6
- Nucleotide salvage pathway: 4, 3
- Glyoxylate and dicarboxylate metabolism: 4, 4
- Inositol phosphate metabolism: 4, 2
- Unassigned: 4, 4
- Fatty acid oxidation: 3, 5
- Bile acid metabolism: 3, 0
- ROS detoxification: 3, 4
- Butanoate metabolism: 2, 2
- Cholesterol metabolism: 2, 2
- Nucleotide sugar metabolism: 2, 4
- Sulfur metabolism: 2, 3
- Aminobenzoate degradation: 1, 2
- Phosphonate and phosphinate metabolism: 1, 1
- Glutathione metabolism: 1, 4
- Beta-alanine metabolism: 1, 1
- Benzoate degradation: 1, 1
- Heparan sulfate degradation: 1, 4
- tRNA Charging: 1, 1
- Tetrahydrobiopterin metabolism: 1, 1
- Miscellaneous: 1, 1
- Squalene and cholesterol synthesis: 1, 1
- Aminophosphonate metabolism: 1, 1
- Others: 1, 1

Biomass reaction biomass536: 0.0078094 acyl carrier protein + 0.029088 Peptidoglycan polymer (n subunits) + 0.50006 L-alanine + 0.0078094 S-Adenosyl-L-methionine + 0.28827 L-arginine + 0.23468 L-asparagine + 0.23468 L-aspartate + 40.1701 ATP + 0.0078094 calcium(2+) + 0.0078094 Chloride + 0.0078094 Coenzyme A + 0.0078094 Co2+ + 0.029088 core oligosaccharide lipid A + 0.12988 CTP + 0.0078094 Cu2+ + 0.08898 L-cysteine + 0.011747 dATP + 0.011747 dCTP + 0.011747 dGTP + DNA replication + 0.02504 dTDP-L-rhamnose + 0.011747 dTTP + 0.0078094 Flavin adenine dinucleotide oxidized + 0.0078094 Fe2+ + 0.0078094 Fe3+ + 0.25601 L-glutamine + 0.25601 L-glutamate + 0.5958 Glycine + 0.2091 GTP + 34.7965 Water + 0.092623 L-histidine + 0.28255 L-isoleucine + 0.0078094 potassium + 0.02504 KDO(2)-lipid IV(A) with laurate + 0.43866 L-leucine + 0.33355 L-lysine + 0.14934 L-methionine + 0.0078094 magnesium + 0.0078094 Mn2+ + 0.0078094 Nicotinamide adenine dinucleotide + 0.0078094 Nicotinamide adenine dinucleotide phosphate + 0.18056 L-phenylalanine + 0.21543 L-proline + Protein biosynthesis + 0.0078094 Pyridoxal 5-phosphate + 0.0078094 Riboflavin + RNA transcription + 0.2097 L-serine + 0.0078094 sulfate + 0.24665 L-threonine + 0.055157 L-tryptophan + 0.13425 L-tyrosine + 0.029088 Undecaprenyl diphosphate + 0.14027 UTP + 0.4116 L-valine + 0.0078094 Zinc => 0.029088 Peptidoglycan polymer (n-1 subunits) + 40 ADP + 0.0078094 apoprotein + Produced biomass + 40 proton + 39.9922 hydrogenphosphate + 0.6024 Diphosphate